Peptidoglycan biosynthesis in Halomonas elongata DSM 2581

Class: Cell wall biogenesis. Proteins placed by automatic annotation (unreviewed entries).

Member: D-alanine--D-alanine ligase (EC 6.3.2.4). Genes: ddl (HELO_1964, E1V9L4)
  2 D-alanine + ATP = D-alanyl-D-alanine + ADP + phosphate + H(+) [RHEA:11224]
Member: UDP-N-acetylmuramate dehydrogenase (EC 1.3.1.98). Genes: murB (HELO_1984, E1V9N4)
  UDP-N-acetyl-alpha-D-muramate + NADP(+) = UDP-N-acetyl-3-O-(1-carboxyvinyl)-alpha-D-glucosamine + NADPH + H(+) [RHEA:12248]
Member: glutamate racemase (EC 5.1.1.3). Genes: murI (HELO_3051, E1V4J7)
  L-glutamate = D-glutamate [RHEA:12813]
Member: UDP-N-acetylmuramoyl-L-alanine--D-glutamate ligase (EC 6.3.2.9). Genes: murD (HELO_1959, E1V9K9)
  UDP-N-acetyl-alpha-D-muramoyl-L-alanine + D-glutamate + ATP = UDP-N-acetyl-alpha-D-muramoyl-L-alanyl-D-glutamate + ADP + phosphate + H(+) [RHEA:16429]
Member: UDP-N-acetylglucosamine 1-carboxyvinyltransferase (EC 2.5.1.7). Genes: murA (HELO_1935, E1V9I5)
  phosphoenolpyruvate + UDP-N-acetyl-alpha-D-glucosamine = UDP-N-acetyl-3-O-(1-carboxyvinyl)-alpha-D-glucosamine + phosphate [RHEA:18681]
Member: UDP-N-acetylmuramate--L-alanine ligase (EC 6.3.2.8). Genes: murC (HELO_1963, E1V9L3)
  UDP-N-acetyl-alpha-D-muramate + L-alanine + ATP = UDP-N-acetyl-alpha-D-muramoyl-L-alanine + ADP + phosphate + H(+) [RHEA:23372]
Member: UDP-N-acetylmuramoyl-L-alanyl-D-glutamate--2,6-diaminopimelate ligase (EC 6.3.2.13). Genes: murE (HELO_1956, E1V9K6)
  UDP-N-acetyl-alpha-D-muramoyl-L-alanyl-D-glutamate + meso-2,6-diaminopimelate + ATP = UDP-N-acetyl-alpha-D-muramoyl-L-alanyl-gamma-D-glutamyl-meso-2,6-diaminopimelate + ADP + phosphate + H(+) [RHEA:23676]
Member: peptidoglycan glycosyltransferase (EC 2.4.99.28). Genes: mtgA (HELO_3463, E1V6W8), HELO_3761 (E1V8I9), rodA (HELO_2198, E1VB21)
  [GlcNAc-(1->4)-Mur2Ac(oyl-L-Ala-gamma-D-Glu-L-Lys-D-Ala-D-Ala)](n)-di-trans,octa-cis-undecaprenyl diphosphate + beta-D-GlcNAc-(1->4)-Mur2Ac(oyl-L-Ala-gamma-D-Glu-L-Lys-D-Ala-D-Ala)-di-trans,octa-cis-undecaprenyl diphosphate = [GlcNAc-(1->4)-Mur2Ac(oyl-L-Ala-gamma-D-Glu-L-Lys-D-Ala-D-Ala)](n+1)-di-trans,octa-cis-undecaprenyl diphosphate + di-trans,octa-cis-undecaprenyl diphosphate + H(+) [RHEA:23708]
Member: UDP-N-acetylmuramoyl-tripeptide--D-alanyl-D-alanine ligase (EC 6.3.2.10). Genes: murF (HELO_1957, E1V9K7)
  D-alanyl-D-alanine + UDP-N-acetyl-alpha-D-muramoyl-L-alanyl-gamma-D-glutamyl-meso-2,6-diaminopimelate + ATP = UDP-N-acetyl-alpha-D-muramoyl-L-alanyl-gamma-D-glutamyl-meso-2,6-diaminopimeloyl-D-alanyl-D-alanine + ADP + phosphate + H(+) [RHEA:28374]
Member: phospho-N-acetylmuramoyl-pentapeptide-transferase (EC 2.7.8.13). Genes: mraY (HELO_1958, E1V9K8)
  UDP-N-acetyl-alpha-D-muramoyl-L-alanyl-gamma-D-glutamyl-meso-2,6-diaminopimeloyl-D-alanyl-D-alanine + di-trans,octa-cis-undecaprenyl phosphate = di-trans,octa-cis-undecaprenyl diphospho-N-acetyl-alpha-D-muramoyl-L-alanyl-D-glutamyl-meso-2,6-diaminopimeloyl-D-alanyl-D-alanine + UMP [RHEA:28386]
Member: undecaprenyldiphospho-muramoylpentapeptide beta-N-acetylglucosaminyltransferase (EC 2.4.1.227). Genes: murG (HELO_1962, E1V9L2)
  di-trans,octa-cis-undecaprenyl diphospho-N-acetyl-alpha-D-muramoyl-L-alanyl-D-glutamyl-meso-2,6-diaminopimeloyl-D-alanyl-D-alanine + UDP-N-acetyl-alpha-D-glucosamine = di-trans,octa-cis-undecaprenyl diphospho-[N-acetyl-alpha-D-glucosaminyl-(1->4)]-N-acetyl-alpha-D-muramoyl-L-alanyl-D-glutamyl-meso-2,6-diaminopimeloyl-D-alanyl-D-alanine + UDP + H(+) [RHEA:31227]
Other members. Genes: HELO_3209 (E1V5D8), murJ (HELO_1315, E1V5T6), ftsI (HELO_1955, E1V9K5), mrdA (HELO_2197, E1VB20), dacA1 (HELO_2201, E1VB24), HELO_2210 (E1VB33), HELO_2212 (E1VB35)
